One subsystem of EMBL GEMs Lactobacillus hamsteri DSM 5661 JCM 6256, a genome-scale metabolic model of Lactobacillus hamsteri DSM 5661 JCM 6256: 26 reactions and 11 genes.
The model file names no subsystems; reactions are grouped by the subsystem or pathway that their identifiers have in BiGG, VMH, KEGG or MetaCyc, so a group may be only a fragment of its pathway.

reaction | equation | compartment | EC | gene rule | PMID
Chloride transport out via proton antiport (2:1) (periplasm) | H+ [cytosol] + 2 Chloride [periplasm] -> 2 Chloride [cytosol] + H+ [periplasm] | several | - | WP_025080727.1 | -
Iron (II) transport via ABC system (periplasm) | ATP [cytosol] + H2O [cytosol] + Fe2+ [periplasm] -> ADP [cytosol] + Fe2+ [cytosol] + H+ [cytosol] + Phosphate [cytosol] | several | - | WP_025081041.1 or WP_025081248.1 | -
Fe-enterobactin transport via ABC system (periplasm) | ATP [cytosol] + H2O [cytosol] + Fe-enterobactin [periplasm] -> ADP [cytosol] + Fe-enterobactin [cytosol] + H+ [cytosol] + Phosphate [cytosol] | several | 3.6.3.34 | - | -
Fe-enterobactin reduction (Fe(III)-unloading) | 2 Fe-enterobactin + Reduced riboflavin -> 2 Enterochelin + 2 Fe2+ + 2 H+ + Riboflavin | cytosol | - | - | -
Enterochelin transport (secretion periplasm) | Enterochelin [periplasm] + H+ [periplasm] -> H+ [cytosol] + Enterochelin [extracellular space] | several | - | - | -
Hydrogen sulfide oxidation | Hydrogen sulfide + 2 O2 -> 2 H+ + Sulfate | cytosol | - | - | -
Potassium transport in via proton symport (periplasm) | H+ [periplasm] + Potassium [periplasm] -> H+ [cytosol] + Potassium [cytosol] | several | - | WP_025081299.1 | -
Magnesium (Mg+2) ABC transporter (ubtake, periplasm) | ATP [cytosol] + H2O [cytosol] + Magnesium [periplasm] -> ADP [cytosol] + H+ [cytosol] + Magnesium [cytosol] + Phosphate [cytosol] | several | 3.6.3.2 | WP_025079867.1 or WP_025080372.1 or WP_025081292.1 | -
Ammonia reversible transport (periplasm) | Ammonium [periplasm] <-> Ammonium [cytosol] | several | - | WP_035438270.1 (can also be spontaneous) | -
Salmochelin S4 Fe III transport via ABC system periplasm | ATP [cytosol] + H2O [cytosol] + Salmochelin-S4-Fe-III [periplasm] -> ADP [cytosol] + H+ [cytosol] + Phosphate [cytosol] + Salmochelin-S4-Fe-III [cytosol] | several | - | - | -
Salmochelin S4 Fe III reduction Fe III unloading | Reduced riboflavin + 2 Salmochelin-S4-Fe-III -> 2 Fe2+ + 2 H+ + Riboflavin + 2 Salmochelin-S4 | cytosol | - | - | -
Salmochelin S4 transport secretion periplasm | H+ [periplasm] + Salmochelin-S4 [periplasm] -> H+ [cytosol] + Salmochelin-S4 [extracellular space] | several | - | - | -
Cadmium (Cd+2) transport out via proton antiport (periplasm) | Cadmium [cytosol] + H+ [periplasm] -> H+ [cytosol] + Cadmium [periplasm] | several | - | WP_025080067.1 | -
Cadmium (+2) transport in via permease (no H+) | Cadmium [periplasm] -> Cadmium [cytosol] | several | - | - | -
Cobalt (Co+2) ABC transporter (periplasm) | ATP [cytosol] + Co2+ [cytosol] + H2O [cytosol] -> ADP [cytosol] + H+ [cytosol] + Phosphate [cytosol] + Co2+ [periplasm] | several | - | WP_025080954.1 | -
Cobalt transport in via permease (no H+) | Co2+ [periplasm] -> Co2+ [cytosol] | several | - | - | -
Cobalt (Co+2) transport out via proton antiport (periplasm) | Co2+ [cytosol] + H+ [periplasm] -> H+ [cytosol] + Co2+ [periplasm] | several | - | WP_025080067.1 | -
Copper (Cu+2) ABC transporter (periplasm) | ATP [cytosol] + Cu2+ [cytosol] + H2O [cytosol] -> ADP [cytosol] + H+ [cytosol] + Phosphate [cytosol] + Cu2+ [periplasm] | several | 3.6.3.4 | WP_025080735.1 | -
Copper transport in via permease (no H+) | Cu2+ [periplasm] -> Cu2+ [cytosol] | several | - | - | -
Manganese (Mn+2) transport out via proton antiport (periplasm) | Mn2+ [cytosol] + H+ [periplasm] -> H+ [cytosol] + Mn2+ [periplasm] | several | - | WP_025080067.1 | -
Manganese transport in via permease (no H+) | Mn2+ [periplasm] -> Mn2+ [cytosol] | several | - | - | -
Nickle (Ni+2) transport out via proton antiport (periplasm) | Nickel [cytosol] + H+ [periplasm] -> H+ [cytosol] + Nickel [periplasm] | several | - | WP_025080067.1 | -
Nickel transport via ABC system (uptake, periplasm) | ATP [cytosol] + H2O [cytosol] + Nickel [periplasm] -> ADP [cytosol] + H+ [cytosol] + Nickel [cytosol] + Phosphate [cytosol] | several | 3.6.3.24 | WP_025080372.1 | -
Zinc (Zn+2) ABC transporter, efflux (periplasm) | ATP [cytosol] + H2O [cytosol] + Zinc [cytosol] -> ADP [cytosol] + H+ [cytosol] + Phosphate [cytosol] + Zinc [periplasm] | several | 3.6.3.5 | WP_025080954.1 | -
Zinc transport in via permease (no H+) | Zinc [periplasm] -> Zinc [cytosol] | several | - | - | -
Zinc (Zn+2) transport out via proton antiport (periplasm) | Zinc [cytosol] + H+ [periplasm] -> H+ [cytosol] + Zinc [periplasm] | several | - | WP_025080067.1 | -

Genes: WP_025080067.1, WP_025080727.1, WP_025080954.1, WP_025080735.1, WP_025081041.1, WP_025081248.1, WP_025081299.1, WP_025079867.1, WP_025080372.1, WP_025081292.1, WP_035438270.1

Subsystem: Inorganic Ion Transport and Metabolism